L-kynurenine degradation in Neogobius melanostomus

Class: Amino-acid degradation. Proteins placed by automatic annotation (unreviewed entries).

Sub-pathway: L-alanine and anthranilate from L-kynurenine
Step 1 of 1: kynureninase (EC 3.7.1.3). Genes: KYNU (A0A8C6U646)
  L-kynurenine + H2O = anthranilate + L-alanine + H(+) [RHEA:16813]
  3-hydroxy-L-kynurenine + H2O = 3-hydroxyanthranilate + L-alanine + H(+) [RHEA:25143]
Step 1 of 1: kynureninase (EC 3.7.1.3). Genes: KYNU (A0A8C6U7B0)
  3-hydroxy-L-kynurenine + H2O = 3-hydroxyanthranilate + L-alanine + H(+) [RHEA:25143]
  L-kynurenine + H2O = anthranilate + L-alanine + H(+) [RHEA:16813]

Sub-pathway: kynurenate from L-kynurenine
Step 1 of 2: kynurenine--oxoglutarate transaminase (EC 2.6.1.7); cysteine-S-conjugate beta-lyase (EC 4.4.1.13); kynurenine--glyoxylate transaminase (EC 2.6.1.63). Genes: ENSNMLG00000004425.1 (A0A8C6SFE1)
  L-kynurenine + 2-oxoglutarate = kynurenate + L-glutamate + H2O [RHEA:65560]
  an S-substituted L-cysteine + H2O = a thiol + pyruvate + NH4(+) [RHEA:18121]
  L-kynurenine + glyoxylate = kynurenate + glycine + H2O [RHEA:65896]
  3-hydroxy-L-kynurenine + glyoxylate = xanthurenate + glycine + H2O [RHEA:65900]
